# beta-Alanine metabolism - Mycobacterium saskatchewanense
KEGG pathway msak00410
Organism: Mycobacterium saskatchewanense (Prokaryotes > Bacteria > Actinomycetota > Mycobacterium)
The steps and any description are KEGG's general ones. This genome's genes are matched to them by orthology.
Class: Metabolism > Metabolism of other amino acids

## Reactions
  Propanoyl-CoA <=> Propenoyl-CoA. Propanoyl-CoA + Oxygen <=> Propenoyl-CoA + Hydrogen peroxide (R12356, EC 1.3.3.6). Catalysed by acyl-CoA oxidase: MSAS_14710.
  Propenoyl-CoA <=> 3-Hydroxypropionyl-CoA. 3-Hydroxypropionyl-CoA <=> Propenoyl-CoA + H2O (R03045, EC 4.2.1.17). Catalysed by enoyl-CoA hydratase: echA8 (MSAS_22550), echA14_1 (MSAS_17790), echA12 (MSAS_02390), echA17 (MSAS_52660), echA14_2 (MSAS_43310); 3-hydroxyacyl-CoA dehydrogenase / enoyl-CoA hydratase / 3-hydroxybutyryl-CoA epimerase: fadB (MSAS_25570).
  3-Oxopropanoate => Acetyl-CoA. 3-Oxopropanoate + CoA + NAD+ <=> Acetyl-CoA + CO2 + NADH + H+ (R00705, EC 1.2.1.18, 1.2.1.27). Catalysed by malonate-semialdehyde dehydrogenase (acetylating) / methylmalonate-semialdehyde dehydrogenase: mmsA_1 (MSAS_30840), mmsA_2 (MSAS_35590), mmsA_3 (MSAS_45630).
  3-Oxopropanoate => Acetyl-CoA. 3-Oxopropanoate + CoA + NADP+ <=> Acetyl-CoA + CO2 + NADPH + H+ (R00706, EC 1.2.1.18). Catalysed by malonate-semialdehyde dehydrogenase (acetylating) / methylmalonate-semialdehyde dehydrogenase: mmsA_1, mmsA_2, mmsA_3.
  beta-Alanine <=> 3-Oxopropanoate. beta-Alanine + 2-Oxoglutarate <=> 3-Oxopropanoate + L-Glutamate (R00908, EC 2.6.1.19, 2.6.1.55). Catalysed by 4-aminobutyrate aminotransferase / (S)-3-amino-2-methylpropionate transaminase / 5-aminovalerate transaminase: gabT (MSAS_00740); taurine---2-oxoglutarate transaminase: MSAS_30850.
  beta-Alanine => Pantothenate. ATP + (R)-Pantoate + beta-Alanine <=> AMP + Diphosphate + Pantothenate (R02473, EC 6.3.2.1). Catalysed by pantoate--beta-alanine ligase: panC (MSAS_29640).
  L-Aspartate => beta-Alanine. L-Aspartate <=> beta-Alanine + CO2 (R00489, EC 4.1.1.11, 4.1.1.15). Catalysed by aspartate 1-decarboxylase: panD (MSAS_29630); glutamate decarboxylase: gadB (MSAS_46130).
  3-Aminopropanal => beta-Alanine. 3-Aminopropanal + NAD+ + H2O <=> beta-Alanine + NADH + H+ (R00904, EC 1.2.1.3). Catalysed by aldehyde dehydrogenase (NAD+): MSAS_51610, MSAS_56010, MSAS_15580, MSAS_17620, MSAS_18120, aldA_1 (MSAS_20880), aldA_2 (MSAS_21520), MSAS_25960, aldA_3 (MSAS_27640), MSAS_36790, MSAS_38010, MSAS_46230.
  4-Aminobutyraldehyde => 4-Aminobutanoate. 4-Aminobutyraldehyde + NAD+ + H2O <=> 4-Aminobutanoate + NADH + H+ (R02549, EC 1.2.1.3). Catalysed by aldehyde dehydrogenase (NAD+): MSAS_51610, MSAS_56010, MSAS_15580, MSAS_17620, MSAS_18120, aldA_1, aldA_2, MSAS_25960, aldA_3, MSAS_36790, MSAS_38010, MSAS_46230.

## Compounds on the reference map, across all species
Acetyl-CoA; L-Aspartate; Malonyl-CoA; beta-Alanine; Propanoyl-CoA; Uracil; L-Histidine; 3-Oxopropanoate; Spermidine; 4-Aminobutanoate; Malonate; Carnosine; 5,6-Dihydrouracil; 4-Aminobutyraldehyde; Spermine; Propynoate; Pantothenate; Propenoyl-CoA; 1,3-Diaminopropane; 3-Hydroxypropanoate; N-Acetyl-beta-alanine; beta-Alanyl-N(pi)-methyl-L-histidine; beta-Alanyl-CoA; 3-Ureidopropionate; D-4'-Phosphopantothenate; Quinolinate; beta-Alanyl-L-arginine; beta-Alanyl-L-lysine; 3-Aminopropanal; 3-Hydroxypropionyl-CoA; beta-Nitropropanoate; 3-Aminopropiononitrile

## Related pathways
  Fatty acid biosynthesis; Pyrimidine metabolism; Alanine, aspartate and glutamate metabolism; Arginine and proline metabolism; Cyanoamino acid metabolism; Propanoate metabolism; Pantothenate and CoA biosynthesis
